thioredoxin pathway

Organism: Camellia sinensis
Source: TeaCyc enzyme list, placed on PMN pathways by enzyme name (computationally predicted pathway/genome database)

Reaction steps:
1. an oxidized thioredoxin + NADPH + H+ => a reduced thioredoxin + NADP+ (EC 1.8.1.9; THIOREDOXIN-REDUCT-NADPH-RXN)
   enzyme: thioredoxin reductase, encoded by CSS0040793, CSS0019712, CSS0019831, CSS0041412, CSS0041487, CSS0041606, CSS0042247, CSS0021697, CSS0042850, CSS0043242, CSS0022165, CSS0043406, CSS0022924, CSS0000523, CSS0023854, CSS0002577, CSS0002931, CSS0003005, CSS0024990, CSS0025031, CSS0025130, CSS0004775, CSS0005014, CSS0005657, CSS0005766, CSS0026952, CSS0027361, CSS0027383, CSS0027906, CSS0008595, CSS0009163, CSS0010326, CSS0010695, CSS0029731, CSS0012019, CSS0012888, CSS0044719, CSS0032266, CSS0012974, CSS0045505, CSS0046074, CSS0013693, CSS0034261, CSS0034480, CSS0013953, CSS0034533, CSS0047198, CSS0035289, CSS0047807, CSS0047957, CSS0014693, CSS0048516, CSS0048563, CSS0014972, CSS0036569, CSS0036816, CSS0049751, CSS0037319, CSS0037431, CSS0016166, CSS0016363, CSS0016411, CSS0038141, CSS0017141, CSS0018532, CSS0039696, CSS0040033, CSS0040554
   follows step 2
2. a reduced thioredoxin + an oxidized electron carrier => an oxidized thioredoxin + a reduced two electron carrier (THIOREDOXIN-RXN)
   no enzyme is linked to this step in the database

Genes (68): CSS0040793, CSS0019712, CSS0019831, CSS0041412, CSS0041487, CSS0041606, CSS0042247, CSS0021697, CSS0042850, CSS0043242, CSS0022165, CSS0043406, CSS0022924, CSS0000523, CSS0023854, CSS0002577, CSS0002931, CSS0003005, CSS0024990, CSS0025031, CSS0025130, CSS0004775, CSS0005014, CSS0005657, CSS0005766, CSS0026952, CSS0027361, CSS0027383, CSS0027906, CSS0008595, CSS0009163, CSS0010326, CSS0010695, CSS0029731, CSS0012019, CSS0012888, CSS0044719, CSS0032266, CSS0012974, CSS0045505, CSS0046074, CSS0013693, CSS0034261, CSS0034480, CSS0013953, CSS0034533, CSS0047198, CSS0035289, CSS0047807, CSS0047957, CSS0014693, CSS0048516, CSS0048563, CSS0014972, CSS0036569, CSS0036816, CSS0049751, CSS0037319, CSS0037431, CSS0016166, CSS0016363, CSS0016411, CSS0038141, CSS0017141, CSS0018532, CSS0039696, CSS0040033, CSS0040554

Identifier: THIOREDOX-PWY
Pathway class: Reductant Biosynthesis
Evidence in the reference record: experimental

Summary (from the reference record of this pathway):
General background: Thioredoxins are ubiquitous small proteins, i.e. thiol:disulfide oxidoreductases, which contain a reactive disulfide bridge. Therefore reduced thioredoxins have the ability to regulate a vast number of physiological functions by reducing disulfide bridges on target proteins. The so oxidized thiredoxins are then reduced back by thioredoxin reductases; the cyclic process referred to as thioredoxin system [PMID 15012197]. Thioredoxins are found in different cellular components such as cytosol (TRXh), mitochondria and chloroplasts (TRXm, f, x and y). Those thioredoxins are reduced by different electron donor systems; the chloroplastic thioredoxins using ferredoxin and the cytosolic/mitochondrial thioredoxins NADPH as electron source [PMID 15642341]. About the pathway: Two genes (NTRA, NTRB) encoding cytosolic and mitochondrial isoforms of thioredoxin disulfide reductase have been identified and partially characterized in Arabidopsis thaliana [PMID 8308900]. Using knock-out mutants of Arabidopsis the two genes have been shown to both express two splice variants each, encoding for cytosolic and mitochondrial isoforms. The results indicate that NTRA codes mainly for the cytosolic isoform and NTRB represents the major mitochondrial form [PMID 8308900] [PMID 15642341]. Recently a third isoform NTRC has been identified in rice which counterpart in Arabidopsis thaliana appears to be involved in plant protection against oxidative stress [PMID 15292215].
